Organism: Homo sapiens
Evidence: text mining, prediction, high-throughput screens or automatic expansion of pathway diagrams; not curated as such by hand

Text-mined or predicted regulation:
1. Transcription factors without a cited paper, each regulates transcription of [this gene product]: CTCF, E2F1, EGR1, ESR1, FOXA1, GATA3, PRDM14, RUNX1, SOX2, TFAP2C [PAZAR, DoRothEA confidence D]

Target: AGBL1
Identifier: Q96MI9
Protein name: Cytosolic carboxypeptidase 4